Glyoxylate and dicarboxylate metabolism in Proteus vulgaris 08MAS1600
Subsystem of AGORA2 Proteus vulgaris 08MAS1600, a genome-scale metabolic model of Proteus vulgaris 08MAS1600, version 2.01. It holds 6 reactions and 11 genes.
Reactions are grouped by the subsystem they have in other AGORA2 strains.

1. Formate Dehydrogenase (FDH), EC 1.2.1.2
   Formate + NAD+ -> CO2 + NADH  (cytoplasm)
   Genes: Proteus_vulgaris_08MAS1600__.RAST.CDS.3063 or Proteus_vulgaris_08MAS1600__.RAST.CDS.3064 or Proteus_vulgaris_08MAS1600__.RAST.CDS.3061 or Proteus_vulgaris_08MAS1600__.RAST.CDS.3062 or Proteus_vulgaris_08MAS1600__.RAST.CDS.1424 or Proteus_vulgaris_08MAS1600__.RAST.CDS.3065
   Rhea 15988; KEGG R00519; MetaNetX MNXR99475

2. Glyoxylate synthase, reversible (GLXS), EC 2.3.3.9
   CoA + H+ + L-malate <-> Acetyl-CoA + glyoxylate + H2O  (cytoplasm)
   Genes: Proteus_vulgaris_08MAS1600__.RAST.CDS.3331
   MetaNetX MNXR3388

3. Glyoxylate Oxidase (GLXO1)
   glyoxylate + H2O + NAD+ -> 2 H+ + NADH + oxalate(2-)  (cytoplasm)
   Genes: Proteus_vulgaris_08MAS1600__.RAST.CDS.1827
   MetaNetX MNXR100304

4. Glycolate dehydrogenase (NAD) (GLYCLTDx), EC 1.1.1.26
   glyoxylate + H+ + NADH -> glycolate + NAD+  (cytoplasm)
   Genes: (Proteus_vulgaris_08MAS1600__.RAST.CDS.1941 or Proteus_vulgaris_08MAS1600__.RAST.CDS.681) and (Proteus_vulgaris_08MAS1600__.RAST.CDS.1941 or Proteus_vulgaris_08MAS1600__.RAST.CDS.681)
   MetaNetX MNXR2759

5. Glycolate Dehydrogenase (NADP) (GLYCLTDy), EC 1.1.1.79
   glyoxylate + H+ + NADPH -> glycolate + NADP+  (cytoplasm)
   Genes: (Proteus_vulgaris_08MAS1600__.RAST.CDS.681 or Proteus_vulgaris_08MAS1600__.RAST.CDS.1941) and (Proteus_vulgaris_08MAS1600__.RAST.CDS.1941 or Proteus_vulgaris_08MAS1600__.RAST.CDS.681)
   Rhea 10995; KEGG R00465; MetaNetX MNXR100332

6. Phosphoglycolate Phosphatase (PGLYCP), EC 3.1.3.18
   2-phosphonatoglycolate(3-) + H2O -> glycolate + phosphate  (cytoplasm)
   Genes: Proteus_vulgaris_08MAS1600__.RAST.CDS.470
   MetaNetX MNXR4193